Lipopolysaccharide biosynthesis in Pedobacter westerhofensis

Class: Bacterial outer membrane biogenesis. Proteins placed by automatic annotation (unreviewed entries).

Member: 3-deoxy-8-phosphooctulonate synthase (EC 2.5.1.55). Genes: SAMN06265348_112100 (A0A521FGJ2)
  D-arabinose 5-phosphate + phosphoenolpyruvate + H2O = 3-deoxy-alpha-D-manno-2-octulosonate-8-phosphate + phosphate [RHEA:14053]
